Organism: Mus musculus (translated from human by orthology)

Regulation collected from pathway and interaction resources:
Binding partners, no direction known: Pgk1 [HINT, IntAct; PMID 33961781, 35271311, 28514442]

Target: Pgk2
Identifier: P09041
Protein name: Phosphoglycerate kinase 2